Peptidoglycan biosynthesis in Klenkia taihuensis

Class: Cell wall biogenesis. Proteins placed by automatic annotation (unreviewed entries).

Member: D-alanine--D-alanine ligase (EC 6.3.2.4). Genes: ddl (SAMN05661030_0211, A0A1I1GPX4), ddl (SAMN05661030_1480, A0A1I1KP18)
  2 D-alanine + ATP = D-alanyl-D-alanine + ADP + phosphate + H(+) [RHEA:11224]
Member: UDP-N-acetylmuramate dehydrogenase (EC 1.3.1.98). Genes: murB (SAMN05661030_0955, A0A1I1JAA3)
  UDP-N-acetyl-alpha-D-muramate + NADP(+) = UDP-N-acetyl-3-O-(1-carboxyvinyl)-alpha-D-glucosamine + NADPH + H(+) [RHEA:12248]
Member: glutamate racemase (EC 5.1.1.3). Genes: murI (SAMN05661030_3206, A0A1I1S0N6)
  L-glutamate = D-glutamate [RHEA:12813]
Member: UDP-N-acetylmuramoyl-L-alanine--D-glutamate ligase (EC 6.3.2.9). Genes: murD (SAMN05661030_3602, A0A1I1T6L1)
  UDP-N-acetyl-alpha-D-muramoyl-L-alanine + D-glutamate + ATP = UDP-N-acetyl-alpha-D-muramoyl-L-alanyl-D-glutamate + ADP + phosphate + H(+) [RHEA:16429]
Member: UDP-N-acetylglucosamine 1-carboxyvinyltransferase (EC 2.5.1.7). Genes: murA (SAMN05661030_1393, A0A1I1KEZ8)
  phosphoenolpyruvate + UDP-N-acetyl-alpha-D-glucosamine = UDP-N-acetyl-3-O-(1-carboxyvinyl)-alpha-D-glucosamine + phosphate [RHEA:18681]
Member: UDP-N-acetylmuramate--L-alanine ligase (EC 6.3.2.8). Genes: murC (SAMN05661030_3605, A0A1I1T030)
  UDP-N-acetyl-alpha-D-muramate + L-alanine + ATP = UDP-N-acetyl-alpha-D-muramoyl-L-alanine + ADP + phosphate + H(+) [RHEA:23372]
Member: UDP-N-acetylmuramoyl-L-alanyl-D-glutamate--2,6-diaminopimelate ligase (EC 6.3.2.13). Genes: murE (SAMN05661030_3599, A0A1I1SZE6)
  UDP-N-acetyl-alpha-D-muramoyl-L-alanyl-D-glutamate + meso-2,6-diaminopimelate + ATP = UDP-N-acetyl-alpha-D-muramoyl-L-alanyl-gamma-D-glutamyl-meso-2,6-diaminopimelate + ADP + phosphate + H(+) [RHEA:23676]
Member: UDP-N-acetylmuramoyl-tripeptide--D-alanyl-D-alanine ligase (EC 6.3.2.10). Genes: murF (SAMN05661030_3600, A0A1I1T8U4)
  D-alanyl-D-alanine + UDP-N-acetyl-alpha-D-muramoyl-L-alanyl-gamma-D-glutamyl-meso-2,6-diaminopimelate + ATP = UDP-N-acetyl-alpha-D-muramoyl-L-alanyl-gamma-D-glutamyl-meso-2,6-diaminopimeloyl-D-alanyl-D-alanine + ADP + phosphate + H(+) [RHEA:28374]
Member: phospho-N-acetylmuramoyl-pentapeptide-transferase (EC 2.7.8.13). Genes: mraY (SAMN05661030_3601, A0A1I1SZX5)
  UDP-N-acetyl-alpha-D-muramoyl-L-alanyl-gamma-D-glutamyl-meso-2,6-diaminopimeloyl-D-alanyl-D-alanine + di-trans,octa-cis-undecaprenyl phosphate = di-trans,octa-cis-undecaprenyl diphospho-N-acetyl-alpha-D-muramoyl-L-alanyl-D-glutamyl-meso-2,6-diaminopimeloyl-D-alanyl-D-alanine + UMP [RHEA:28386]
Member: undecaprenyldiphospho-muramoylpentapeptide beta-N-acetylglucosaminyltransferase (EC 2.4.1.227). Genes: murG (SAMN05661030_3604, A0A1I1T4I4)
  di-trans,octa-cis-undecaprenyl diphospho-N-acetyl-alpha-D-muramoyl-L-alanyl-D-glutamyl-meso-2,6-diaminopimeloyl-D-alanyl-D-alanine + UDP-N-acetyl-alpha-D-glucosamine = di-trans,octa-cis-undecaprenyl diphospho-[N-acetyl-alpha-D-glucosaminyl-(1->4)]-N-acetyl-alpha-D-muramoyl-L-alanyl-D-glutamyl-meso-2,6-diaminopimeloyl-D-alanyl-D-alanine + UDP + H(+) [RHEA:31227]
Other members. Genes: murE (SAMN05661030_0029, A0A1I1G6M7), SAMN05661030_3259 (A0A1I1S583), SAMN05661030_3475 (A0A1I1SN25)
